Protoheme biosynthesis in Micromonospora narathiwatensis

Class: Porphyrin-containing compound metabolism. Proteins placed by automatic annotation (unreviewed entries).

Member: coproporphyrinogen III oxidase (coproporphyrin-forming) (EC 1.3.3.15). Genes: GA0070621_0417 (A0A1A8Z3T3)
  coproporphyrinogen III + 3 O2 = coproporphyrin III + 3 H2O2 [RHEA:43436]
Member: coproporphyrin ferrochelatase (EC 4.99.1.9). Genes: cpfC (GA0070621_2901, A0A1A8ZTI2)
  Fe-coproporphyrin III + 2 H(+) = coproporphyrin III + Fe(2+) [RHEA:49572]
